Nitrogen metabolism - Tenacibaculum todarodis
KEGG pathway ten00910
Organism: Tenacibaculum todarodis (Prokaryotes > Bacteria > Bacteroidota > Tenacibaculum)
Derived from the reference map by orthology, which does not show that the pathway is active here.
Only part of this genome's gene assignments is listed here.
Class: Metabolism > Energy metabolism

## Reactions
* Nitrite => Nitric oxide. Nitric oxide + H2O + Ferricytochrome c <=> Nitrite + Ferrocytochrome c + H+ (R00783, EC 1.7.2.1). Catalysed by nitrite reductase (NO-forming): LPB136_04180.
* Nitrite => Nitric oxide. Nitric oxide + H2O + Oxidized azurin <=> Nitrite + Reduced azurin + H+ (R00785, EC 1.7.2.1). Catalysed by nitrite reductase (NO-forming): LPB136_04180.
* Ammonia => L-Glutamine. ATP + L-Glutamate + Ammonia <=> ADP + Orthophosphate + L-Glutamine (R00253, EC 6.3.1.2). Catalysed by glutamine synthetase: LPB136_06825.
* L-Glutamate <=> Ammonia. L-Glutamate + NAD+ + H2O <=> 2-Oxoglutarate + Ammonia + NADH + H+ (R00243, EC 1.4.1.3). Catalysed by glutamate dehydrogenase (NAD(P)+): LPB136_04505.
* L-Glutamate <=> Ammonia. L-Glutamate + NADP+ + H2O <=> 2-Oxoglutarate + Ammonia + NADPH + H+ (R00248, EC 1.4.1.13, 1.4.1.3, 1.4.1.4). Catalysed by glutamate dehydrogenase (NAD(P)+): LPB136_04505; glutamate dehydrogenase (NADP+): LPB136_11115, LPB136_11125; glutamate synthase (NADPH) large chain: LPB136_11435; glutamate synthase (NADPH) small chain: gltD (LPB136_11440).
* L-Glutamine => L-Glutamate. 2 L-Glutamate + NADP+ <=> L-Glutamine + 2-Oxoglutarate + NADPH + H+ (R00114, EC 1.4.1.13). Catalysed by glutamate synthase (NADPH) large chain: LPB136_11435; glutamate synthase (NADPH) small chain: gltD.
* CO2 => HCO3-. HCO3- + H+ <=> CO2 + H2O (R10092, EC 4.2.1.1). Catalysed by carbonic anhydrase: LPB136_12305.
* Nitrile => Ammonia. Nitrile + 2 H2O <=> Carboxylate + Ammonia (R00540, EC 3.5.5.1). Catalysed by nitrilase: LPB136_08275.
